violdelphin biosynthesis

Organism: Oryza sativa japonica
Source: OryzaCyc PMN 17 (computationally predicted pathway/genome database)

Identifier: PWY-7458
Pathway class: Anthocyanin Biosynthesis
References: PMID 19554240, 17174991, 12353624, 24179131

Summary:
Supporting evidence for this pathway in Oryza sativa Japonica Group: Enzyme(s) that catalyzes one or more of the key reactions in this pathway were predicted in Oryza sativa Japonica Group. Summary from MetaCyc: The occurrence of 7-polyacylated anthocyanins as the main pigments inducing blue color(s) in flowers has been reported from various plant families [PMID 19554240]. Many of them are delphinidin derivatives which have been found in the Campanulaceae family, for instance violdelphin (this pathway) [PMID 7763601], campanin [PMID 7763601] and platyconin but also in the Asteracea family where cinerarin dominates and the Goodeniaceae family with Leschenaultia blue anthocyanin 1 as the principal blue flower pigment [PMID 17174991]. The formation and color depth of the blue hues depend on the developmental stage of the sepals during anthesis [PMID 12353624] or the genetic constitution of the plants which in turn reflects the activation and specificities of the involved enzymes. The formation of delphinidin 3-O-rutinoside from delphinidin-3-O-β-D-glucoside is considered the first committed step in the violdelphin biosynthesis followed by the crucial step of the 7-O-glucosylation of the delphinidin 3-rutinoside to yield delphinidin 3-O-rutinoside-7-O-glucoside [PMID 20971893, 22673029]. The anthocyanin 3,7-diglucosides are also the initial point for the biosynthesis of pigments other than delphinidin derivatives (see cyanidin 3,7-diglucoside polyacylation biosynthesis). The noteworthiness of this pathway is the utilization of one acyl-glucose donor, i.e. 1-O-4-hydroxybenzoyl-β-D-glucose by both glucosyltransferases and acetyltransferases which further furnish the delphinidin 7-O-side chain. The donor provides both glucosyl- and p-hydroxybenzoyl groups and in doing so serves as a zwitter donor in the violdelphin biosynthesis [PMID 24179131]. The two acylation steps in the pathway, i.e. the conversion of delphinidin 3-O-rutinoside-7-O-glucoside to delphinidin 3-O-rutinoside-7-O-(6-O-(p-hydroxybenzoyl)-glucoside) and delphinidin 3-O-rutinoside-7-O-(6-O-(4-O-(glucosyl)-oxybenzoyl)-glucoside) to violdelphin have been demonstrated in crude extracts from sepals of Delphinium grandiflorum. Although the cDNA (SCPL2) for the acyl-glucose dependent anthocyanin glucoside(s) acyltransferase was obtained the expression in an recombinant organism failed but its molecular function could be confirmed in vivo in white Delphinium varieties where the gene was absent [PMID 24179131]. Two cDNA's encoding for the acyl-glucose dependent anthocyanin 7-O-(6-O-(p-hydroxybenzoyl)-glucoside) glucosyltransferase catalyzing the conversion of delphinidin 3-O-rutinoside-7-O-(6-O-(p-hydroxybenzoyl)-glucoside) to delphinidin 3-O-rutinoside-7-O-(6-O-(4-O-(glucosyl)-oxybenzoyl)-glucoside) were also isolated, expressed in E. coli and biochemically identified. Both, glucosyltransferase and acyltransferase were localized to the vacuole which coincides with the localization of violdelphin [PMID 24179131] and the occurrence of other enzymes of the pathway [PMID 20971893, 22673029].

Reaction steps:
1. delphinidin-3-O-β-D-glucoside + UDP-β-L-rhamnose => delphinidin 3-O-rutinoside + UDP + H+ (EC 2.4.1; RXN-15350)
   no enzyme is linked to this step in the database
2. delphinidin 3-O-rutinoside + 1-O-4-hydroxybenzoyl-β-D-glucose => delphinidin 3-O-rutinoside-7-O-glucoside + 4-hydroxybenzoate (EC 2.4.1; RXN-15351)
   no enzyme is linked to this step in the database
3. delphinidin 3-O-rutinoside-7-O-glucoside + 1-O-4-hydroxybenzoyl-β-D-glucose => delphinidin 3-O-rutinoside-7-O-(6-O-(p-hydroxybenzoyl)-glucoside) + D-glucopyranose (EC 2.3.1; RXN-15352)
   enzyme: enzyme, encoded by Os11g0430600, Os11g0431100, Os11g0643400, Os11g0461000, Os10g0101100, Os03g0730400, Os04g0176400, Os11g0432900
4. delphinidin 3-O-rutinoside-7-O-(6-O-(p-hydroxybenzoyl)-glucoside) + 1-O-4-hydroxybenzoyl-β-D-glucose => delphinidin 3-O-rutinoside-7-O-(6-O-(4-O-(glucosyl)-oxybenzoyl)-glucoside) + 4-hydroxybenzoate + H+ (EC 2.4.1; RXN-15353)
   no enzyme is linked to this step in the database
5. delphinidin 3-O-rutinoside-7-O-(6-O-(4-O-(glucosyl)-oxybenzoyl)-glucoside) + 1-O-4-hydroxybenzoyl-β-D-glucose => violdelphin + D-glucopyranose (EC 2.3.1; RXN-15354)
   enzyme: enzyme, encoded by Os11g0430600, Os11g0431100, Os11g0643400, Os11g0461000, Os10g0101100, Os03g0730400, Os04g0176400, Os11g0432900

Genes (8): Os11g0430600, OsSCP51, Os11g0643400, Os11g0461000, Os10g0101100, Os03g0730400, Os04g0176400, Os11g0432900
